Organism: Aspergillus sclerotialis. Proteins placed by automatic annotation (unreviewed entries).

Sub-pathway: prephenate from chorismate
Step 1 of 1: chorismate mutase (EC 5.4.99.5). Genes: PHISCL_04809 (A0A3A2ZU94)
  chorismate = prephenate [RHEA:13897]

Pathway: prephenate biosynthesis (metabolic intermediate biosynthesis) in Aspergillus sclerotialis.
